Betaine biosynthesis via choline pathway in Alteromonas confluentis

Class: Amine and polyamine biosynthesis. Proteins placed by automatic annotation (unreviewed entries).

Sub-pathway: betaine aldehyde from choline (cytochrome c reductase route)
Step 1 of 1: choline dehydrogenase (EC 1.1.99.1). Genes: BFC18_08910 (A0A1E7ZCP0)
  choline + A = betaine aldehyde + AH2 [RHEA:17433]

Not placed at a step:
Other members. Genes: betI (BFC18_08920, A0A1E7ZCP8)
